Fatty acid biosynthesis in Mycolicibacterium austroafricanum

Class: Lipid metabolism. Proteins placed by automatic annotation (unreviewed entries).

Other members. Genes: AELLOGFF_03994 (A0A5S9QG38), acpM (AELLOGFF_05994, A0A5S9R886), AELLOGFF_02469 (A0A5S9RBX4)
